Pathway: Arachidonic acid metabolism - Drosophila miranda
KEGG pathway dmn00590
Organism: Drosophila miranda (Eukaryotes > Animals > Insects > Diptera)
Derived from the reference map by orthology, which does not show that the pathway is active here.
Class: Metabolism > Lipid metabolism

Reactions
- Phosphatidylcholine <=> Arachidonate. Phosphatidylcholine + H2O <=> 1-Acyl-sn-glycero-3-phosphocholine + Arachidonate (R01317, EC 3.1.1.4). Catalysed by secretory phospholipase A2: GXIVsPLA2 (108153477), 108155273, 108159636, 108159637, GIIIspla2 (108164804), 108164911, 117189549, 117189550; calcium-independent phospholipase A2: iPLA2-VIA (108152862).
- Prostaglandin H2 <=> Prostaglandin E2 (R02265, EC 5.3.99.3). Catalysed by microsomal prostaglandin-E synthase 2: Su(P) (108152625); cytosolic prostaglandin-E synthase: p23 (108155117).
- Prostaglandin H2 <=> Prostaglandin D2 (R02266, EC 5.3.99.2). Catalysed by prostaglandin-H2 D-isomerase / glutathione transferase: 108160357, GstS1 (117185807).
- Leukotriene A4 => Leukotriene B4. Leukotriene A4 + H2O <=> Leukotriene B4 (R03057, EC 3.3.2.6). Catalysed by leukotriene-A4 hydrolase: 108163530.
- Leukotriene C4 => Leukotriene D4. Leukotriene C4 + H2O <=> Leukotriene D4 + L-Glutamate (R09875, EC 3.4.19.14). Catalysed by gamma-glutamyltranspeptidase / glutathione hydrolase / leukotriene-C4 hydrolase: 108161858, 108164708, 108164938, 108164943.
